Polyporus arcularius (Polar1)

Carbohydrate-active enzymes of this genome, by CAZy family (JGI protein ids).
Taxonomy ID: 5639
Lineage: cellular organisms; Eukaryota; Opisthokonta; Fungi; Dikarya; Basidiomycota; Agaricomycotina; Agaricomycetes; Agaricomycetes incertae sedis; Polyporales; Polyporaceae; Polyporus
PMID: 30886374
Glycoside Hydrolases (GH) in 241 proteins; GlycosylTransferases (GT) in 86 proteins; Polysaccharide Lyases (PL) in 18 proteins; Carbohydrate Esterases (CE) in 26 proteins; Auxiliary Activitys (AA) in 109 proteins; Carbohydrate-Binding Modules (CBM) in 47 proteins

GH1
  548598
  550783
GH2
  589359
  660882
  644723
  518169
GH3
  588896
  488536
  665916
  593684
  512106
  592915
  590860
  666857
  592956
  607504
  607330
  592922
GH5
  482204
  606015
  575558
  572926
  598947
  666415
  326704
  486933
  667518
  483147
  497024
  606298
  476279
  582996
  603279
GH7
  104555
  5016
  657753
GH9
  539009
GH10
  598495
  574342
  613203
GH12
  50152
  575081
  605874
GH13
  599540
  587878
  510526
  495943
  588602
GH13+CBM20
  213491
GH13+GH133
  658027
GH13+GT5
  661779
GH15
  583822
GH15+CBM20
  663100
GH16
  594700
  496435
  485827
  637938
  665008
  573247
  540534
  523151
  503211
  17175
  526484
  481752
  657793
  577199
  642828
  487942
  577257
  620691
  657694
  596560
  526468
  557194
  659520
  508254
  572108
  599695
  412212
  582182
  580039
  484199
  581133
  648011
GH17
  582265
  484695
  582263
GH18
  665661
  646987
  484348
  571520
  576129
  503334
  564694
  583910
  585453
  532665
  554600
  562454
  481150
  663224
  499019
  525674
  513925
GH18+CBM5
  599724
  599722
  522937
  601734
GH18+CBM5+CBM5
  584342
GH20
  542827
  598250
  649991
  491430
  478948
GH23
  594149
GH25
  584168
GH27
  662216
  585726
GH28
  409877
  544138
  538743
  267802
  495301
  594739
  588493
  484539
  487291
  498109
  513573
GH30
  662974
  486239
  491013
GH31
  661240
  665583
  485893
  573954
  487116
  587443
GH32
  586742
GH35
  543597
  390492
  390490
  661927
GH37
  507522
  658370
  506520
GH38
  589399
GH43
  658450
  666228
  484733
  267404
GH43+CBM35
  598422
GH44
  574135
GH45
  491494
  642631
  351710
GH47
  584274
  85602
  586904
  566393
  505245
GH51
  644479
  532359
GH53
  649430
GH55
  583005
  497449
GH63
  602093
GH71
  276952
  522696
  535390
  494762
  596386
GH72+CBM43
  478449
GH74+CBM1
  490238
GH76
  571780
GH78
  543831
  500674
GH79
  577750
  557795
  64337
  17378
  493907
  554815
  602729
  642028
  602912
  593476
  502223
  589607
GH85
  76273
  76278
GH88
  579018
GH89
  603587
GH92
  112269
  541878
  569366
  589818
  575453
  492169
GH93
  583008
GH95
  481753
GH105
  504746
  543105
GH115
  643505
GH125
  593997
GH128
  501408
  531591
  477826
  648225
  568777
  499771
  477682
GH131
  580116
GH131+CBM1
  68911
GH135
  539020
GH152
  477452
  632042
  38949
  593982
  537056
GH154
  655056
GH195
  495787
GHnc
  493727
  509324
  549238
  579793
GT1
  604876
  180586
  379405
  491953
  262072
  26837
  664342
  649870
  552941
  573315
  586281
  134908
  661526
  653461
GT2
  597425
  602471
  657683
  457443
  574465
  659178
  667115
  657365
  490508
  591748
  667708
  660683
  523036
  575086
GT3
  566821
GT4
  643811
  504142
  654708
  483696
GT8
  572691
  536396
  593560
  547219
  662914
  647811
  602997
  595223
  580180
  593705
GT15
  583731
  503183
  459992
  459939
  493767
GT17
  537598
GT20
  496930
  658928
  591547
GT21
  644248
GT22
  646038
  508340
  499467
  573130
GT24
  530214
GT31
  537972
GT32
  482688
GT33
  585691
GT35
  584979
GT39
  496644
  482059
  665658
GT41
  485650
GT48
  461985
  489608
  276295
  529551
  172433
  455706
  661737
GT49
  658820
GT50
  524842
GT57
  489387
  509087
GT58
  523324
GT59
  511428
GT66
  591254
GT69
  497124
  513262
GT76
  646499
GT90
  572993
GTnc
  520958
PL4
  518283
  667165
  592902
PL8
  485119
  661291
  486101
PL14
  548235
  584570
  494875
  664561
  496741
  552210
  494878
PL35
  542867
  596641
PL38
  485547
  476792
PL42
  649302
CE1
  245044
CE4
  478485
  287338
  494310
CE8
  650251
  562070
  479853
  642921
CE9
  624001
CE12
  494405
CE15
  475308
CE16
  564504
  532863
  585174
  543690
CEnc
  575630
  526270
  551365
  604130
  578917
  516096
  646706
AA1
  502186
  495187
  143643
  647821
  667009
  492521
  648952
  524827
  498568
  645254
  488476
AA2
  509237
  592338
  599510
  67885
  142960
  599508
  597546
  204331
  500632
  142163
  500539
  262776
  113244
  585896
  549633
  600130
  600763
  663043
  327880
  484531
  582889
AA3
  602133
  589016
  527751
  506099
  596798
  581896
  476972
  623892
  274076
  650768
  167091
  595661
  668199
  263911
  601802
  604656
  481654
  604899
  620568
  491363
  667522
  576342
  598319
  667304
  576270
  602218
  601276
  484696
  665335
  600718
  579862
  202535
  531794
  490778
  576454
  73288
AA5
  567929
  555273
  490390
  155654
  528389
  497858
  659402
  529001
AA6
  502952
  524229
  550493
  471222
AA7
  497052
  87794
  598674
AA8+AA3
  664950
AA8+CBM1
  540002
AA9
  525996
  549058
  607475
  665149
  544310
  491945
  308472
  476345
  601815
  606724
  667114
  537676
  556866
  480464
  535810
  570970
  571769
AA9+CBM1
  579629
  557894
AA14
  515459
  515481
  580390
  323337
CBM1
  548966
  647464
  599947
CBM1+CE1
  543190
  606059
CBM1+CE15
  554009
CBM1+CE16
  494087
CBM1+GH10
  665481
  626176
  646677
CBM1+GH27
  43179
CBM1+GH3
  93578
CBM1+GH5
  662960
  663961
  601718
  487500
CBM1+GH6
  641927
CBM12
  486279
CBM13
  583466
  583462
  595243
CBM18+GH16
  581088
CBM18+GH18
  482739
CBM21
  485869
  604095
CBM48
  653692
CBM48+GH13
  666072
CBM50
  496579
  569489
CBM50+CBM50
  599217
  488617
CBM50+CBM50+CBM50+CBM50+CBM50+CBM50+CBM50
  515343
CBMnc
  552280